One subsystem of EMBL GEMs Spiribacter salinus M19 40, a genome-scale metabolic model of Spiribacter salinus M19 40: 94 reactions and 23 genes.
The model file names no subsystems; reactions are grouped by the subsystem or pathway that their identifiers have in BiGG, VMH, KEGG or MetaCyc, so a group may be only a fragment of its pathway.

- 1,2-Diacyl-sn-glycerol (ditetradecanoyl, n-C14:0) [periplasm] => 1,2-Diacyl-sn-glycerol (ditetradecanoyl, n-C14:0) [cytosol]. 1,2 diacylglycerol transport via flipping (periplasm to cytoplasm, n-C14:0), no gene assigned.
- 1,2-Diacyl-sn-glycerol (dihexadec-9-enoyl, n-C16:1) [periplasm] => 1,2-Diacyl-sn-glycerol (dihexadec-9-enoyl, n-C16:1) [cytosol]. 1,2 diacylglycerol transport via flipping (periplasm to cytoplasm, n-C16:1), no gene assigned.
- 2-Acyl-sn-glycero-3-phosphoethanolamine (n-C14:0) [periplasm] => 2-Acyl-sn-glycero-3-phosphoethanolamine (n-C14:0) [cytosol]. 2-Acyl-sn-glycero-3-phosphoethanolamine (n-C14:0) transporter via facilitated diffusion (periplasm), no gene assigned.
- 2-Acyl-sn-glycero-3-phosphoethanolamine (n-C14:1) [periplasm] => 2-Acyl-sn-glycero-3-phosphoethanolamine (n-C14:1) [cytosol]. 2-Acyl-sn-glycero-3-phosphoethanolamine (n-C14:1) transporter via facilitated diffusion (periplasm), no gene assigned.
- 2-Acyl-sn-glycero-3-phosphoethanolamine (n-C16:1) [periplasm] => 2-Acyl-sn-glycero-3-phosphoethanolamine (n-C16:1) [cytosol]. 2-Acyl-sn-glycero-3-phosphoethanolamine (n-C16:1) transporter via facilitated diffusion (periplasm), no gene assigned.
- 2-Acyl-sn-glycero-3-phosphoethanolamine (n-C18:1) [periplasm] => 2-Acyl-sn-glycero-3-phosphoethanolamine (n-C18:1) [cytosol]. 2-Acyl-sn-glycero-3-phosphoethanolamine (n-C18:1) transporter via facilitated diffusion (periplasm), no gene assigned.
- 2-Acyl-sn-glycero-3-phosphoglycerol (n-C12:0) [periplasm] => 2-Acyl-sn-glycero-3-phosphoglycerol (n-C12:0) [cytosol]. 2-Acyl-sn-glycero-3-phosphoglycerol (n-C12:0) transporter via facilitated diffusion (periplasm), no gene assigned.
- 2-Acyl-sn-glycero-3-phosphoglycerol (n-C14:0) [periplasm] => 2-Acyl-sn-glycero-3-phosphoglycerol (n-C14:0) [cytosol]. 2-Acyl-sn-glycero-3-phosphoglycerol (n-C14:0) transporter via facilitated diffusion (periplasm), no gene assigned.
- 2-Acyl-sn-glycero-3-phosphoglycerol (n-C14:1) [periplasm] => 2-Acyl-sn-glycero-3-phosphoglycerol (n-C14:1) [cytosol]. 2-Acyl-sn-glycero-3-phosphoglycerol (n-C14:1) transporter via facilitated diffusion (periplasm), no gene assigned.
- 2-Acyl-sn-glycero-3-phosphoglycerol (n-C16:0) [periplasm] => 2-Acyl-sn-glycero-3-phosphoglycerol (n-C16:0) [cytosol]. 2-Acyl-sn-glycero-3-phosphoglycerol (n-C16:0) transporter via facilitated diffusion (periplasm), no gene assigned.
- 2-Acyl-sn-glycero-3-phosphoglycerol (n-C16:1) [periplasm] => 2-Acyl-sn-glycero-3-phosphoglycerol (n-C16:1) [cytosol]. 2-Acyl-sn-glycero-3-phosphoglycerol (n-C16:1) transporter via facilitated diffusion (periplasm), no gene assigned.
- 2-Acyl-sn-glycero-3-phosphoglycerol (n-C18:0) [periplasm] => 2-Acyl-sn-glycero-3-phosphoglycerol (n-C18:0) [cytosol]. 2-Acyl-sn-glycero-3-phosphoglycerol (n-C18:0) transporter via facilitated diffusion (periplasm), no gene assigned.
- 2-Acyl-sn-glycero-3-phosphoglycerol (n-C18:1) [periplasm] => 2-Acyl-sn-glycero-3-phosphoglycerol (n-C18:1) [cytosol]. 2-Acyl-sn-glycero-3-phosphoglycerol (n-C18:1) transporter via facilitated diffusion (periplasm), no gene assigned.
- Acetate [periplasm] + H+ [periplasm] <=> Acetate [cytosol] + H+ [cytosol]. Acetate reversible transport via proton symport (periplasm), encoded by WP_016353045.1.
- Acetate [periplasm] + Sodium [periplasm] <=> Acetate [cytosol] + Sodium [cytosol]. Na+/Acetate symport (periplasm), encoded by WP_016353045.1.
- Adenine [periplasm] + H+ [periplasm] <=> Adenine [cytosol] + H+ [cytosol]. Adenine transport via proton symport (reversible) (periplasm), encoded by WP_016353480.1.
- H+ [periplasm] + Butanol [periplasm] <=> H+ [cytosol] + Butanol [cytosol]. Butanol transport via proton symport (periplasm), no gene assigned.
- Butyrate (n-C4:0) [periplasm] + H+ [periplasm] <=> Butyrate (n-C4:0) [cytosol] + H+ [cytosol]. Butyrate transport via proton symport, reversible (periplasm), encoded by WP_016353045.1.
- Butyrate (n-C4:0) [periplasm] + Sodium [periplasm] => Butyrate (n-C4:0) [cytosol] + Sodium [cytosol]. Butyrate transport via sodium symport (periplasm), encoded by WP_016353045.1.
- ATP [cytosol] + H2O [cytosol] + Calcium [periplasm] => ADP [cytosol] + Calcium [cytosol] + H+ [cytosol] + Phosphate [cytosol]. Calcium transport via ABC system (periplasm) (EC 3.6.3.8), encoded by WP_016352967.1.
- Choline [periplasm] + H+ [periplasm] => Choline [cytosol] + H+ [cytosol]. Choline transport via proton symport (periplasm), encoded by WP_016353432.1.
- CO2 [periplasm] <=> CO2 [cytosol]. CO2 transporter via diffusion (periplasm), spontaneous (no gene).
- ATP [cytosol] + L-Cysteine [cytosol] + H2O [cytosol] => ADP [cytosol] + H+ [cytosol] + Phosphate [cytosol] + L-Cysteine [periplasm]. L-cysteine export via ABC system (cytoplasm to periplasm) (EC 3.6.3.21), encoded by WP_016352556.1 and WP_016352557.1.
- L-Cysteine [cytosol] => L-Cysteine [periplasm]. L-cysteine export via facilitated transport, encoded by WP_016352765.1 or WP_016352860.1.
- D-Alanine [periplasm] + H+ [periplasm] => D-Alanine [cytosol] + H+ [cytosol]. D-alanine transport in via proton symport (periplasm), no gene assigned.
- Ethanol [periplasm] <=> Ethanol [cytosol]. Ethanol reversible transport via diffusion (periplasm), spontaneous (no gene).
- Formaldehyde [periplasm] <=> Formaldehyde [cytosol]. Formaldehyde transport via diffusion (periplasm), spontaneous (no gene).
- GTP [cytosol] + H2O [cytosol] + Fe2+ [periplasm] => Fe2+ [cytosol] + GDP [cytosol] + H+ [cytosol] + Phosphate [cytosol]. Iron (II) transport via ABC system (GTP) (periplasm), encoded by WP_016353747.1.
- GTP [cytosol] + H2O [cytosol] + Fe3+ [periplasm] => Fe3+ [cytosol] + GDP [cytosol] + H+ [cytosol] + Phosphate [cytosol]. Iron (III) transport via ABC system (GTP) (periplasm), encoded by WP_016353747.1.
- ATP [cytosol] + Enterochelin [cytosol] + H2O [cytosol] => ADP [cytosol] + H+ [cytosol] + Phosphate [cytosol] + Enterochelin [periplasm]. Enterochelin transport2 via ABC system periplasm, encoded by WP_016353931.1.
- Formamide [cytosol] <=> Formamide [periplasm]. Formamide transport, no gene assigned.
- Formate [cytosol] => Formate [periplasm]. Formate transport via diffusion (cytoplasm to periplasm), no gene assigned.
- Formate [cytosol] + Oxalate [periplasm] <=> Oxalate [cytosol] + Formate [periplasm]. Oxalate:Formate antiporter (periplasm), no gene assigned.
- D-Glucuronate [periplasm] + H+ [periplasm] <=> D-Glucuronate [cytosol] + H+ [cytosol]. D-glucuronate transport via proton symport, reversible (periplasm), no gene assigned.
- Phosphate [cytosol] + Glycerol 3-phosphate [periplasm] => Glycerol 3-phosphate [cytosol] + Phosphate [periplasm]. Glycerol-3-phosphate : phosphate antiporter (periplasm), no gene assigned.
- Glycerol [cytosol] <=> Glycerol [periplasm]. Glycerol transport via channel (periplasm), spontaneous (no gene).
- Guanine [periplasm] <=> Guanine [cytosol]. Guanine transport via diffusion (periplasm), no gene assigned.
- H2O [periplasm] <=> H2O [cytosol]. H2O transport via diffusion (periplasm), spontaneous (no gene).
- Hydrogen sulfide [cytosol] => Hydrogen sulfide [periplasm]. H2s transport (periplasm), spontaneous (no gene).
- H2 [periplasm] <=> H2 [cytosol]. Hydrogen transport diffusion (periplasm), spontaneous (no gene).
- Hypoxanthine [periplasm] <=> Hypoxanthine [cytosol]. Hypoxanthine transport (periplasm), no gene assigned.
- ATP [cytosol] + H2O [cytosol] + KDO(2)-lipid IV(A) [cytosol] => ADP [cytosol] + H+ [cytosol] + Phosphate [cytosol] + KDO(2)-lipid IV(A) [periplasm]. KDO(2)-lipid IV A transport via ABC system (periplasm), encoded by WP_016353231.1 or WP_016353405.1.
- L-alanine-L-glutamate [periplasm] + H+ [periplasm] => L-alanine-L-glutamate [cytosol] + H+ [cytosol]. L-alanyl-L-glutamate transport in via proton symport (periplasm), no gene assigned.
- H+ [periplasm] + L-Leucine [periplasm] <=> H+ [cytosol] + L-Leucine [cytosol]. L-leucine reversible transport via proton symport (periplasm), no gene assigned.
- L-Lysine [cytosol] + H+ [periplasm] => H+ [cytosol] + L-Lysine [periplasm]. L-lysine transport out via proton antiport (cytoplasm to periplasm), encoded by WP_016354004.1.
- Methanol [periplasm] <=> Methanol [cytosol]. Methanol reversible transport via diffusion (periplasm), spontaneous (no gene).
- H+ [periplasm] + S-Methyl-L-methionine [periplasm] => H+ [cytosol] + S-Methyl-L-methionine [cytosol]. S-methylmethionine permease (periplasm), no gene assigned.
- Nickel [cytosol] + H+ [periplasm] + Potassium [periplasm] => H+ [cytosol] + Potassium [cytosol] + Nickel [periplasm]. Nickel transport out via antiport (periplasm), no gene assigned.
- ATP [cytosol] + H2O [cytosol] + 1,2-didodecanoyl-sn-glycerol 3-phosphate [cytosol] => ADP [cytosol] + H+ [cytosol] + Phosphate [cytosol] + 1,2-didodecanoyl-sn-glycerol 3-phosphate [periplasm]. Phosphatidate transport via ABC system (n-C12:0, periplasm), encoded by WP_016353231.1 or WP_016353405.1.
- ATP [cytosol] + H2O [cytosol] + 1,2-ditetradecanoyl-sn-glycerol 3-phosphate [cytosol] => ADP [cytosol] + H+ [cytosol] + Phosphate [cytosol] + 1,2-ditetradecanoyl-sn-glycerol 3-phosphate [periplasm]. Phosphatidate transport via ABC system (n-C14:0, periplasm), encoded by WP_016353231.1 or WP_016353405.1.
- ATP [cytosol] + H2O [cytosol] + 1,2-ditetradec-7-enoyl-sn-glycerol 3-phosphate [cytosol] => ADP [cytosol] + H+ [cytosol] + Phosphate [cytosol] + 1,2-ditetradec-7-enoyl-sn-glycerol 3-phosphate [periplasm]. Phosphatidate transport via ABC system (n-C14:1, periplasm), encoded by WP_016353231.1 or WP_016353405.1.
- ATP [cytosol] + H2O [cytosol] + 1,2-dihexadecanoyl-sn-glycerol 3-phosphate [cytosol] => ADP [cytosol] + H+ [cytosol] + Phosphate [cytosol] + 1,2-dihexadecanoyl-sn-glycerol 3-phosphate [periplasm]. Phosphatidate transport via ABC system (n-C16:0, periplasm), encoded by WP_016353231.1 or WP_016353405.1.
- ATP [cytosol] + H2O [cytosol] + 1,2-dihexadec-9-enoyl-sn-glycerol 3-phosphate [cytosol] => ADP [cytosol] + H+ [cytosol] + Phosphate [cytosol] + 1,2-dihexadec-9-enoyl-sn-glycerol 3-phosphate [periplasm]. Phosphatidate transport via ABC system (n-C16:1, periplasm), encoded by WP_016353231.1 or WP_016353405.1.
- ATP [cytosol] + H2O [cytosol] + 1,2-dioctadecanoyl-sn-glycerol 3-phosphate [cytosol] => ADP [cytosol] + H+ [cytosol] + Phosphate [cytosol] + 1,2-dioctadecanoyl-sn-glycerol 3-phosphate [periplasm]. Phosphatidate transport via ABC system (n-C18:0, periplasm), encoded by WP_016353231.1 or WP_016353405.1.
- ATP [cytosol] + H2O [cytosol] + 1,2-dioctadec-11-enoyl-sn-glycerol 3-phosphate [cytosol] => ADP [cytosol] + H+ [cytosol] + Phosphate [cytosol] + 1,2-dioctadec-11-enoyl-sn-glycerol 3-phosphate [periplasm]. Phosphatidate transport via ABC system (n-C18:1, periplasm), encoded by WP_016353231.1 or WP_016353405.1.
- ATP [cytosol] + H2O [cytosol] + Phosphatidylethanolamine (didodecanoyl, n-C12:0) [cytosol] => ADP [cytosol] + H+ [cytosol] + Phosphate [cytosol] + Phosphatidylethanolamine (didodecanoyl, n-C12:0) [periplasm]. Phosphatidylethanolamine transport via ABC system (n-C12:0, periplasm), encoded by WP_016353231.1 or WP_016353405.1.
- ATP [cytosol] + H2O [cytosol] + Phosphatidylethanolamine (ditetradecanoyl, n-C14:0) [cytosol] => ADP [cytosol] + H+ [cytosol] + Phosphate [cytosol] + Phosphatidylethanolamine (ditetradecanoyl, n-C14:0) [periplasm]. Phosphatidylethanolamine transport via ABC system (n-C14:0, periplasm), encoded by WP_016353231.1 or WP_016353405.1.
- ATP [cytosol] + H2O [cytosol] + Phosphatidylethanolamine (ditetradec-7-enoyl, n-C14:1) [cytosol] => ADP [cytosol] + H+ [cytosol] + Phosphate [cytosol] + Phosphatidylethanolamine (ditetradec-7-enoyl, n-C14:1) [periplasm]. Phosphatidylethanolamine transport via ABC system (n-C14:1, periplasm), encoded by WP_016353231.1 or WP_016353405.1.
- ATP [cytosol] + H2O [cytosol] + Phosphatidylethanolamine (dihexadecanoyl, n-C16:0) [cytosol] => ADP [cytosol] + H+ [cytosol] + Phosphate [cytosol] + Phosphatidylethanolamine (dihexadecanoyl, n-C16:0) [periplasm]. Phosphatidylethanolamine transport via ABC system (n-C16:0, periplasm), encoded by WP_016353231.1 or WP_016353405.1.
- ATP [cytosol] + H2O [cytosol] + Phosphatidylethanolamine (dihexadec-9enoyl, n-C16:1) [cytosol] => ADP [cytosol] + H+ [cytosol] + Phosphate [cytosol] + Phosphatidylethanolamine (dihexadec-9enoyl, n-C16:1) [periplasm]. Phosphatidylethanolamine transport via ABC system (n-C16:1, periplasm), encoded by WP_016353231.1 or WP_016353405.1.
- ATP [cytosol] + H2O [cytosol] + Phosphatidylethanolamine (dioctadecanoyl, n-C18:0) [cytosol] => ADP [cytosol] + H+ [cytosol] + Phosphate [cytosol] + Phosphatidylethanolamine (dioctadecanoyl, n-C18:0) [periplasm]. Phosphatidylethanolamine transport via ABC system (n-C18:0, periplasm), encoded by WP_016353231.1 or WP_016353405.1.
- ATP [cytosol] + H2O [cytosol] + Phosphatidylethanolamine (dioctadec-11-enoyl, n-C18:1) [cytosol] => ADP [cytosol] + H+ [cytosol] + Phosphate [cytosol] + Phosphatidylethanolamine (dioctadec-11-enoyl, n-C18:1) [periplasm]. Phosphatidylethanolamine transport via ABC system (n-C18:1, periplasm), encoded by WP_016353231.1 or WP_016353405.1.
- ATP [cytosol] + H2O [cytosol] + Phosphatidylglycerol (didodecanoyl, n-C12:0) [cytosol] => ADP [cytosol] + H+ [cytosol] + Phosphate [cytosol] + Phosphatidylglycerol (didodecanoyl, n-C12:0) [periplasm]. Phosphatidylglycerol transport via ABC system (n-C12:0, periplasm), encoded by WP_016353231.1 or WP_016353405.1.
- ATP [cytosol] + H2O [cytosol] + Phosphatidylglycerol (ditetradecanoyl, n-C14:0) [cytosol] => ADP [cytosol] + H+ [cytosol] + Phosphate [cytosol] + Phosphatidylglycerol (ditetradecanoyl, n-C14:0) [periplasm]. Phosphatidylglycerol transport via ABC system (n-C14:0, periplasm), encoded by WP_016353231.1 or WP_016353405.1.
- ATP [cytosol] + H2O [cytosol] + Phosphatidylglycerol (ditetradec-7-enoyl, n-C14:1) [cytosol] => ADP [cytosol] + H+ [cytosol] + Phosphate [cytosol] + Phosphatidylglycerol (ditetradec-7-enoyl, n-C14:1) [periplasm]. Phosphatidylglycerol transport via ABC system (n-C14:1, periplasm), encoded by WP_016353231.1 or WP_016353405.1.
- ATP [cytosol] + H2O [cytosol] + Phosphatidylglycerol (dihexadecanoyl, n-C16:0) [cytosol] => ADP [cytosol] + H+ [cytosol] + Phosphate [cytosol] + Phosphatidylglycerol (dihexadecanoyl, n-C16:0) [periplasm]. Phosphatidylglycerol transport via ABC system (n-C16:0, periplasm), encoded by WP_016353231.1 or WP_016353405.1.
- ATP [cytosol] + H2O [cytosol] + Phosphatidylglycerol (dihexadec-9-enoyl, n-C16:1) [cytosol] => ADP [cytosol] + H+ [cytosol] + Phosphate [cytosol] + Phosphatidylglycerol (dihexadec-9-enoyl, n-C16:1) [periplasm]. Phosphatidylglycerol transport via ABC system (n-C16:1, periplasm), encoded by WP_016353231.1 or WP_016353405.1.
- ATP [cytosol] + H2O [cytosol] + Phosphatidylglycerol (dioctadecanoyl, n-C18:0) [cytosol] => ADP [cytosol] + H+ [cytosol] + Phosphate [cytosol] + Phosphatidylglycerol (dioctadecanoyl, n-C18:0) [periplasm]. Phosphatidylglycerol transport via ABC system (n-C18:0, periplasm), encoded by WP_016353231.1 or WP_016353405.1.
- ATP [cytosol] + H2O [cytosol] + Phosphatidylglycerol (dioctadec-11-enoyl, n-C18:1) [cytosol] => ADP [cytosol] + H+ [cytosol] + Phosphate [cytosol] + Phosphatidylglycerol (dioctadec-11-enoyl, n-C18:1) [periplasm]. Phosphatidylglycerol transport via ABC system (n-C18:1, periplasm), encoded by WP_016353231.1 or WP_016353405.1.
- ATP [cytosol] + H2O [cytosol] + Phosphatidylglycerophosphate (didodecanoyl, n-C12:0) [cytosol] => ADP [cytosol] + H+ [cytosol] + Phosphate [cytosol] + Phosphatidylglycerophosphate (didodecanoyl, n-C12:0) [periplasm]. Phosphatidylglycerophosphate transport via ABC system (n-C12:0, periplasm), encoded by WP_016353231.1 or WP_016353405.1.
- ATP [cytosol] + H2O [cytosol] + Phosphatidylglycerophosphate (ditetradecanoyl, n-C14:0) [cytosol] => ADP [cytosol] + H+ [cytosol] + Phosphate [cytosol] + Phosphatidylglycerophosphate (ditetradecanoyl, n-C14:0) [periplasm]. Phosphatidylglycerophosphate transport via ABC system (n-C14:0, periplasm), encoded by WP_016353231.1 or WP_016353405.1.
- ATP [cytosol] + H2O [cytosol] + Phosphatidylglycerophosphate (ditetradec-7-enoyl, n-C14:1) [cytosol] => ADP [cytosol] + H+ [cytosol] + Phosphate [cytosol] + Phosphatidylglycerophosphate (ditetradec-7-enoyl, n-C14:1) [periplasm]. Phosphatidylglycerophosphate transport via ABC system (n-C14:1, periplasm), encoded by WP_016353231.1 or WP_016353405.1.
- ATP [cytosol] + H2O [cytosol] + Phosphatidylglycerophosphate (dihexadecanoyl, n-C16:0) [cytosol] => ADP [cytosol] + H+ [cytosol] + Phosphate [cytosol] + Phosphatidylglycerophosphate (dihexadecanoyl, n-C16:0) [periplasm]. Phosphatidylglycerophosphate transport via ABC system (n-C16:0, periplasm), encoded by WP_016353231.1 or WP_016353405.1.
- ATP [cytosol] + H2O [cytosol] + Phosphatidylglycerophosphate (dihexadec-9-enoyl, n-C16:1) [cytosol] => ADP [cytosol] + H+ [cytosol] + Phosphate [cytosol] + Phosphatidylglycerophosphate (dihexadec-9-enoyl, n-C16:1) [periplasm]. Phosphatidylglycerophosphate transport via ABC system (n-C16:1, periplasm), encoded by WP_016353231.1 or WP_016353405.1.
- ATP [cytosol] + H2O [cytosol] + Phosphatidylglycerophosphate (dioctadecanoyl, n-C18:0) [cytosol] => ADP [cytosol] + H+ [cytosol] + Phosphate [cytosol] + Phosphatidylglycerophosphate (dioctadecanoyl, n-C18:0) [periplasm]. Phosphatidylglycerophosphate transport via ABC system (n-C18:0, periplasm), encoded by WP_016353231.1 or WP_016353405.1.
- ATP [cytosol] + H2O [cytosol] + Phosphatidylglycerophosphate (dioctadec-11-enoyl, n-C18:1) [cytosol] => ADP [cytosol] + H+ [cytosol] + Phosphate [cytosol] + Phosphatidylglycerophosphate (dioctadec-11-enoyl, n-C18:1) [periplasm]. Phosphatidylglycerophosphate transport via ABC system (n-C18:1, periplasm), encoded by WP_016353231.1 or WP_016353405.1.
- H+ [periplasm] + Propionate (n-C3:0) [periplasm] => H+ [cytosol] + Propionate (n-C3:0) [cytosol]. H+/Propionate symporter (periplasm), encoded by WP_016353045.1.
- Sodium [periplasm] + Propionate (n-C3:0) [periplasm] => Sodium [cytosol] + Propionate (n-C3:0) [cytosol]. Na+/Propionate symporter (periplasm), encoded by WP_016353045.1.
- H+ [periplasm] + 1-Propanol [periplasm] => H+ [cytosol] + 1-Propanol [cytosol]. Propanol transport in via proton symport (periplasm), no gene assigned.
- H+ [periplasm] + Phenylpropanoate [periplasm] <=> H+ [cytosol] + Phenylpropanoate [cytosol]. 3-phenylpropionate transport via proton symport, reversible (periplasm), encoded by WP_016353699.1.
- ATP [cytosol] + H2O [cytosol] + L-Proline [periplasm] => ADP [cytosol] + H+ [cytosol] + Phosphate [cytosol] + L-Proline [cytosol]. L-proline transport via ABC system (periplasm), encoded by WP_016353458.1 and WP_016353794.1.
- H+ [periplasm] + Pyruvate [periplasm] <=> H+ [cytosol] + Pyruvate [cytosol]. Pyruvate reversible transport via proton symport (periplasm), encoded by WP_016353045.1.
- Sodium [periplasm] + Pyruvate [periplasm] => Sodium [cytosol] + Pyruvate [cytosol]. Pyruvate transport via sodium symport, encoded by WP_016353045.1.
- ATP [cytosol] + H2O [cytosol] + Salmochelin-S4 [cytosol] => ADP [cytosol] + H+ [cytosol] + Phosphate [cytosol] + Salmochelin-S4 [periplasm]. Salmochelin S4 transport via ABC system periplasm, encoded by WP_016353931.1.
- Toluene [periplasm] <=> Toluene [cytosol]. Toluene transport via diffusion, no gene assigned.
- H+ [periplasm] + L-Valine [periplasm] <=> H+ [cytosol] + L-Valine [cytosol]. L-valine reversible transport via proton symport (periplasm), no gene assigned.
- H+ [periplasm] + D Arabinose [periplasm] => H+ [cytosol] + D Arabinose [cytosol]. D-arabinose transport via proton symport (periplasm), encoded by WP_081633206.1.
- H+ [periplasm] + D Arabinose [cytosol] => H+ [cytosol] + D Arabinose [periplasm]. D-arabinose transport via proton antiport (periplasm), no gene assigned.
- ATP [cytosol] + Reduced glutathione [cytosol] + H2O [cytosol] => ADP [cytosol] + H+ [cytosol] + Phosphate [cytosol] + Reduced glutathione [periplasm]. Glutathione export via ABC system (cytoplasm to periplasm), encoded by WP_016352556.1 and WP_016352557.1.
- ATP [cytosol] + H2O [cytosol] + Reduced glutathione [periplasm] => ADP [cytosol] + Reduced glutathione [cytosol] + H+ [cytosol] + Phosphate [cytosol]. Reduced glutathione via ABC system (periplasm), encoded by WP_016352980.1 and WP_016353180.1 and WP_016353181.1 and WP_016353182.1.
- H+ [periplasm] + Melibiose [periplasm] => H+ [cytosol] + Melibiose [cytosol]. Melibiose transport in via symport (periplasm), encoded by WP_081633200.1.
- Melibiose [cytosol] + H+ [periplasm] => H+ [cytosol] + Melibiose [periplasm]. Melibiose transport in via antiport (periplasm), no gene assigned.
- L-Threonine [cytosol] + H+ [periplasm] => H+ [cytosol] + L-Threonine [periplasm]. L-threonine efflux transport via proton antiport (periplasm), encoded by WP_016352586.1.
- H+ [periplasm] + L-Threonine [periplasm] <=> H+ [cytosol] + L-Threonine [cytosol]. L-threonine reversible transport via proton symport (periplasm), no gene assigned.

Subsystem: Transport, Inner Membrane